Chromatin organisation > chromatin structure > DNA bridging > linker histone *(H1)
Solanum tuberosum, MapMan bin assignment (Mercator4 v7, UniTato)

Identifier: 11.1.2.1
Parent bin: Chromatin organisation > chromatin structure > DNA bridging

Genes assigned to this bin (4):
- Soltu.DM.02G024150
- Soltu.DM.06G034430
- Soltu.DM.09G020910
- Soltu.DM.09G025790
